Monobactam biosynthesis - Neorhizobium petrolearium
KEGG pathway npm00261
Organism: Neorhizobium petrolearium (Prokaryotes > Bacteria > Alphaproteobacteria > Neorhizobium)
Derived from the reference map by orthology, which does not show that the pathway is active here.
Class: Metabolism > Biosynthesis of other secondary metabolites

Monobactams are beta-lactam antibiotics containing a monocyclic beta-lactam nucleus, which is structurally different from penicillin and cephalosporin core structures with another fused ring. This diagram shows biosynthesis of nocardicin A, a naturally occurring monobactam, via the pentapeptide formed by condensation of L-4-hydroxyphenylglycine (L-pHPG), L-arginine and L-serine. Other naturally occurring monobactams are also shown but the biosynthetic pathway is not yet fully characterized. Sulfazecin and other 3-aminomonobactamic acid derivatives are derived from serine or threonine, and tabtoxinine-beta-lactam is a phytotoxin. Aztreonam, a synthetic monobactam originally isolated as SQ 26,180 from Chromobacterium violaceum, is the first clinically used monobactam.

Reactions:
L-Aspartate => 4-Phospho-L-aspartate. ATP + L-Aspartate <=> ADP + 4-Phospho-L-aspartate (R00480, EC 2.7.2.4). Catalysed by aspartate kinase: QEO92_20355.
Sulfate => Adenylyl sulfate. ATP + Sulfate <=> Diphosphate + Adenylyl sulfate (R00529, EC 2.7.7.4). Catalysed by bifunctional enzyme CysN/CysC: cysN (QEO92_27670); sulfate adenylyltransferase subunit 1: cysN (QEO92_03265); sulfate adenylyltransferase subunit 2: cysD (QEO92_03270), cysD (QEO92_27665).
Pyruvate + L-Aspartate 4-semialdehyde => (2S,4S)-4-Hydroxy-2,3,4,5-tetrahydrodipicolinate. L-Aspartate 4-semialdehyde + Pyruvate <=> (2S,4S)-4-Hydroxy-2,3,4,5-tetrahydrodipicolinate + H2O (R10147, EC 4.3.3.7). Catalysed by 4-hydroxy-tetrahydrodipicolinate synthase: QEO92_28375, QEO92_30060, QEO92_00505, dapA (QEO92_04515), QEO92_11880, QEO92_18655, QEO92_24875, QEO92_27540.
(2S,4S)-4-Hydroxy-2,3,4,5-tetrahydrodipicolinate => 2,3,4,5-Tetrahydrodipicolinate. 2,3,4,5-Tetrahydrodipicolinate + NAD+ + H2O <=> (2S,4S)-4-Hydroxy-2,3,4,5-tetrahydrodipicolinate + NADH + H+ (R04198, EC 1.17.1.8). Catalysed by 4-hydroxy-tetrahydrodipicolinate reductase: dapB (QEO92_25845).
(2S,4S)-4-Hydroxy-2,3,4,5-tetrahydrodipicolinate => 2,3,4,5-Tetrahydrodipicolinate. 2,3,4,5-Tetrahydrodipicolinate + NADP+ + H2O <=> (2S,4S)-4-Hydroxy-2,3,4,5-tetrahydrodipicolinate + NADPH + H+ (R04199, EC 1.17.1.8). Catalysed by 4-hydroxy-tetrahydrodipicolinate reductase: dapB.
(S)-4-Hydroxymandelate => 4-Hydroxyphenylglyoxylate. (S)-4-Hydroxymandelate + Oxygen <=> 4-Hydroxyphenylglyoxylate + Hydrogen peroxide (R06633, EC 1.1.3.46). Catalysed by 4-hydroxymandelate oxidase: QEO92_06120.

Other genes on the map:
QEO92_23450: aspartate-semialdehyde dehydrogenase [K00133; EC 1.2.1.11]

Compounds on the reference map, across all species:
S-Adenosyl-L-methionine; Pyruvate; L-Aspartate; Sulfate; L-Arginine; L-Serine; L-Tyrosine; L-Threonine; Adenylyl sulfate; L-Aspartate 4-semialdehyde; Isonocardicin A; 3-(4-Hydroxyphenyl)pyruvate; Nocardicin E; Nocardicin A; 4-Phospho-L-aspartate; (S)-4-Hydroxymandelate; 4-Hydroxyphenylglyoxylate; 2,3,4,5-Tetrahydrodipicolinate; N-Acetyl-L-2-amino-6-oxopimelate; L-4-Hydroxyphenylglycine; SQ 26180; Nocardicin C; Isonocardicin C; Nocardicin G; (2S,4S)-4-Hydroxy-2,3,4,5-tetrahydrodipicolinate; C20911; C20912; C20913; C20914; C20915; C20916; Tabtoxin; Tabtoxinine-beta-lactam; Isotabtoxin; Tabtoxinine-delta-lactam; N1-Acetyl-tabtoxinine-beta-lactam; Sulfazecin; MM 42842; 3alpha-Hydroxy-3-aminoacylmonobactamic acid

Related pathways:
Alanine, aspartate and glutamate metabolism; Glycine, serine and threonine metabolism; Lysine biosynthesis; Phenylalanine, tyrosine and tryptophan biosynthesis
